Peptidoglycan biosynthesis - Citrobacter tructae
KEGG pathway citz00550
Organism: Citrobacter tructae (Prokaryotes > Bacteria > Enterobacteria > Citrobacter)
Derived from the reference map by orthology, which does not show that the pathway is active here.
Only part of this genome's gene assignments is listed here.
Class: Metabolism > Glycan biosynthesis and metabolism

Reactions:
UDP-N-acetyl-alpha-D-glucosamine => UDP-N-acetyl-3-(1-carboxyvinyl)-D-glucosamine. Phosphoenolpyruvate + UDP-N-acetyl-alpha-D-glucosamine <=> UDP-N-acetyl-3-(1-carboxyvinyl)-D-glucosamine + Orthophosphate (R00660, EC 2.5.1.7). Catalysed by UDP-N-acetylglucosamine 1-carboxyvinyltransferase: murA (E4Z61_19580).
UDP-N-acetyl-3-(1-carboxyvinyl)-D-glucosamine => UDP-N-acetylmuramate. UDP-N-acetylmuramate + NAD+ <=> UDP-N-acetyl-3-(1-carboxyvinyl)-D-glucosamine + NADH + H+ (R03191, EC 1.3.1.98). Catalysed by UDP-N-acetylmuramate dehydrogenase: murB (E4Z61_15835).
UDP-N-acetylmuramate => UDP-N-acetylmuramoyl-L-alanine. ATP + UDP-N-acetylmuramate + L-Alanine <=> ADP + Orthophosphate + UDP-N-acetylmuramoyl-L-alanine (R03193, EC 6.3.2.8). Catalysed by UDP-N-acetylmuramate--alanine ligase: murC (E4Z61_13130).
UDP-N-acetylmuramoyl-L-alanine => UDP-N-acetylmuramoyl-L-alanyl-D-glutamate. ATP + UDP-N-acetylmuramoyl-L-alanine + D-Glutamate <=> ADP + Orthophosphate + UDP-N-acetylmuramoyl-L-alanyl-D-glutamate (R02783, EC 6.3.2.9). Catalysed by UDP-N-acetylmuramoylalanine--D-glutamate ligase: murD (E4Z61_13145).
UDP-N-acetylmuramoyl-L-alanyl-gamma-D-glutamyl-L-lysine + D-Alanyl-D-alanine => UDPMurNAc(oyl-L-Ala-D-gamma-Glu-L-Lys-D-Ala-D-Ala). ATP + UDP-N-acetylmuramoyl-L-alanyl-gamma-D-glutamyl-L-lysine + D-Alanyl-D-alanine <=> ADP + Orthophosphate + UDPMurNAc(oyl-L-Ala-D-gamma-Glu-L-Lys-D-Ala-D-Ala) (R04573, EC 6.3.2.10). Catalysed by UDP-N-acetylmuramoyl-tripeptide--D-alanyl-D-alanine ligase: murF (E4Z61_13155).
UDPMurNAc(oyl-L-Ala-D-gamma-Glu-L-Lys-D-Ala-D-Ala) + di-trans,poly-cis-Undecaprenyl phosphate => MurAc(oyl-L-Ala-D-gamma-Glu-L-Lys-D-Ala-D-Ala)-diphospho-undecaprenol. UDPMurNAc(oyl-L-Ala-D-gamma-Glu-L-Lys-D-Ala-D-Ala) + di-trans,poly-cis-Undecaprenyl phosphate <=> UMP + MurAc(oyl-L-Ala-D-gamma-Glu-L-Lys-D-Ala-D-Ala)-diphospho-undecaprenol (R05629, EC 2.7.8.13). Catalysed by phospho-N-acetylmuramoyl-pentapeptide-transferase: mraY (E4Z61_13150).
MurAc(oyl-L-Ala-D-gamma-Glu-L-Lys-D-Ala-D-Ala)-diphospho-undecaprenol => Undecaprenyl-diphospho-N-acetylmuramoyl-(N-acetylglucosamine)-L-alanyl-gamma-D-glutamyl-L-lysyl-D-alanyl-D-alanine. MurAc(oyl-L-Ala-D-gamma-Glu-L-Lys-D-Ala-D-Ala)-diphospho-undecaprenol + UDP-N-acetyl-alpha-D-glucosamine <=> Undecaprenyl-diphospho-N-acetylmuramoyl-(N-acetylglucosamine)-L-alanyl-gamma-D-glutamyl-L-lysyl-D-alanyl-D-alanine + UDP (R05662, EC 2.4.1.227). Catalysed by UDP-N-acetylglucosamine--N-acetylmuramyl-(pentapeptide) pyrophosphoryl-undecaprenol N-acetylglucosamine transferase: murG (E4Z61_13135).
UDP-N-acetylmuramoyl-L-alanyl-D-glutamate => UDP-N-acetylmuramoyl-L-alanyl-gamma-D-glutamyl-meso-2,6-diaminopimelate. ATP + UDP-N-acetylmuramoyl-L-alanyl-D-glutamate + meso-2,6-Diaminoheptanedioate <=> ADP + Orthophosphate + UDP-N-acetylmuramoyl-L-alanyl-gamma-D-glutamyl-meso-2,6-diaminopimelate (R02788, EC 6.3.2.13). Catalysed by UDP-N-acetylmuramoyl-L-alanyl-D-glutamate--2,6-diaminopimelate ligase: murE (E4Z61_13160).
UDP-N-acetylmuramoyl-L-alanyl-gamma-D-glutamyl-meso-2,6-diaminopimelate + D-Alanyl-D-alanine => UDP-N-acetylmuramoyl-L-alanyl-D-glutamyl-6-carboxy-L-lysyl-D-alanyl-D-alanine. ATP + UDP-N-acetylmuramoyl-L-alanyl-gamma-D-glutamyl-meso-2,6-diaminopimelate + D-Alanyl-D-alanine <=> ADP + Orthophosphate + UDP-N-acetylmuramoyl-L-alanyl-D-glutamyl-6-carboxy-L-lysyl-D-alanyl-D-alanine (R04617, EC 6.3.2.10). Catalysed by UDP-N-acetylmuramoyl-tripeptide--D-alanyl-D-alanine ligase: murF.
UDP-N-acetylmuramoyl-L-alanyl-D-glutamyl-6-carboxy-L-lysyl-D-alanyl-D-alanine + di-trans,poly-cis-Undecaprenyl phosphate => Undecaprenyl-diphospho-N-acetylmuramoyl-L-alanyl-D-glutamyl-meso-2,6-diaminopimeloyl-D-alanyl-D-alanine. UDP-N-acetylmuramoyl-L-alanyl-D-glutamyl-6-carboxy-L-lysyl-D-alanyl-D-alanine + di-trans,poly-cis-Undecaprenyl phosphate <=> UMP + Undecaprenyl-diphospho-N-acetylmuramoyl-L-alanyl-D-glutamyl-meso-2,6-diaminopimeloyl-D-alanyl-D-alanine (R05630, EC 2.7.8.13). Catalysed by phospho-N-acetylmuramoyl-pentapeptide-transferase: mraY.
Undecaprenyl-diphospho-N-acetylmuramoyl-L-alanyl-D-glutamyl-meso-2,6-diaminopimeloyl-D-alanyl-D-alanine => Undecaprenyl-diphospho-N-acetylmuramoyl-(N-acetylglucosamine)-L-alanyl-D-glutamyl-meso-2,6-diaminopimeloyl-D-alanyl-D-alanine. Undecaprenyl-diphospho-N-acetylmuramoyl-L-alanyl-D-glutamyl-meso-2,6-diaminopimeloyl-D-alanyl-D-alanine + UDP-N-acetyl-alpha-D-glucosamine <=> Undecaprenyl-diphospho-N-acetylmuramoyl-(N-acetylglucosamine)-L-alanyl-D-glutamyl-meso-2,6-diaminopimeloyl-D-alanyl-D-alanine + UDP (R05032, EC 2.4.1.227). Catalysed by UDP-N-acetylglucosamine--N-acetylmuramyl-(pentapeptide) pyrophosphoryl-undecaprenol N-acetylglucosamine transferase: murG.
UDP-N-acetyl-3-(1-carboxyvinyl)-D-glucosamine => UDP-N-acetylmuramate. UDP-N-acetylmuramate + NADP+ <=> UDP-N-acetyl-3-(1-carboxyvinyl)-D-glucosamine + NADPH + H+ (R03192, EC 1.3.1.98). Catalysed by UDP-N-acetylmuramate dehydrogenase: murB.
D-Alanine <=> D-Alanyl-D-alanine. ATP + 2 D-Alanine <=> ADP + Orthophosphate + D-Alanyl-D-alanine (R01150, EC 6.3.2.4). Catalysed by D-alanine-D-alanine ligase: ddlA (E4Z61_11725), E4Z61_13125.
trans,trans-Farnesyl diphosphate => di-trans,poly-cis-Undecaprenyl diphosphate. trans,trans-Farnesyl diphosphate + 8 Isopentenyl diphosphate <=> di-trans,poly-cis-Undecaprenyl diphosphate + 8 Diphosphate (R06447, EC 2.5.1.31). Catalysed by undecaprenyl diphosphate synthase: ispU (E4Z61_12695).
di-trans,poly-cis-Undecaprenyl diphosphate => di-trans,poly-cis-Undecaprenyl phosphate. di-trans,poly-cis-Undecaprenyl diphosphate + H2O <=> di-trans,poly-cis-Undecaprenyl phosphate + Orthophosphate (R05627, EC 3.6.1.27). Catalysed by undecaprenyl-diphosphatase: E4Z61_20405; undecaprenyl-diphosphatase: ybjG (E4Z61_09715).

Other genes on the map:
ftsI (E4Z61_07170): peptidoglycan glycosyltransferase FtsI [K03587; EC 3.4.16.4]
E4Z61_13165: peptidoglycan glycosyltransferase FtsI [K03587; EC 3.4.16.4]
ftsW (E4Z61_13140): peptidoglycan glycosyltransferase [K03588; EC 2.4.99.28]
mtgA (E4Z61_19490): monofunctional biosynthetic peptidoglycan transglycosylase [K03814; EC 2.4.99.28]
mrcB (E4Z61_12810): bifunctional glycosyl transferase/transpeptidase [K05365; EC 2.4.99.28, 3.4.16.4]
mrcA (E4Z61_18640): peptidoglycan glycosyltransferase/peptidoglycan DD-transpeptidase MrcA [K05366; EC 2.4.99.28, 3.4.16.4]
pbpC (E4Z61_23240): peptidoglycan glycosyltransferase PbpC [K05367; EC 2.4.99.28]
mrdA (E4Z61_07775): penicillin-binding protein 2 [K05515; EC 3.4.16.4]
mrdA (E4Z61_10405): peptidoglycan DD-transpeptidase MrdA [K05515; EC 3.4.16.4]
mrdB (E4Z61_10410): peptidoglycan glycosyltransferase [K05837; EC 2.4.99.28]
dacC (E4Z61_01190): serine-type D-Ala-D-Ala carboxypeptidase [K07258; EC 3.4.16.4]
dacD (E4Z61_02745): serine-type D-Ala-D-Ala carboxypeptidase DacD [K07258; EC 3.4.16.4]
dacA (E4Z61_10420): D-alanyl-D-alanine carboxypeptidase DacA [K07258; EC 3.4.16.4]
dacB (E4Z61_19615): serine-type D-Ala-D-Ala carboxypeptidase [K07259; EC 3.4.16.4, 3.4.21.-]
